# Chromatin organisation > post-translational histone modification > histone acetylation > HD1-type histone deacetylase family > class-I histone deacetylase activities

Organism: Cucumis sativus
Source: MapMan bin assignment (MapMan store resource 536)

Chromatin organisation > post-translational histone modification > histone acetylation > HD1-type histone deacetylase family > class-I histone deacetylase activities > HDA9-PWR deacetylation complex (4):
- csav3_5g025770
- csav3_5g036430
- csav3_6g014830
- csav3_6g043670

Chromatin organisation > post-translational histone modification > histone acetylation > HD1-type histone deacetylase family > class-I histone deacetylase activities > SNL-HDA19 histone deacetylase complex (11):
csav3_1g001190 csav3_2g019660 csav3_2g028460 csav3_3g003440 csav3_3g009410 csav3_3g044890 csav3_4g005860 csav3_5g025460 csav3_5g032000 csav3_6g009890 csav3_7g002280

Chromatin organisation > post-translational histone modification > histone acetylation > HD1-type histone deacetylase family > class-I histone deacetylase activities > HHP1-HDA6 histone deacetylation complex (7):
csav3_1g001190 csav3_1g033670 csav3_2g009010 csav3_3g014540 csav3_5g006910 csav3_6g017280 csav3_7g028470

Chromatin organisation > post-translational histone modification > histone acetylation > HD1-type histone deacetylase family > class-I histone deacetylase activities > histone deacetylase (HDA8) (6):
csav3_ung232240 csav3_1g015200 csav3_1g001190 csav3_7g002280 csav3_6g014830 csav3_6g009890

Identifier: 12.3.2.3.1
Parent bin: Chromatin organisation > post-translational histone modification > histone acetylation > HD1-type histone deacetylase family
Child terms with annotated genes: Chromatin organisation > post-translational histone modification > histone acetylation > HD1-type histone deacetylase family > class-I histone deacetylase activities > HDA9-PWR deacetylation complex (4); Chromatin organisation > post-translational histone modification > histone acetylation > HD1-type histone deacetylase family > class-I histone deacetylase activities > SNL-HDA19 histone deacetylase complex (11); Chromatin organisation > post-translational histone modification > histone acetylation > HD1-type histone deacetylase family > class-I histone deacetylase activities > HHP1-HDA6 histone deacetylation complex (7); Chromatin organisation > post-translational histone modification > histone acetylation > HD1-type histone deacetylase family > class-I histone deacetylase activities > histone deacetylase (HDA8) (6)
